AMP biosynthesis via salvage pathway in Xylaria flabelliformis

Class: Purine metabolism. Proteins placed by automatic annotation (unreviewed entries).

Sub-pathway: AMP from adenine
Step 1 of 1: adenine phosphoribosyltransferase (EC 2.4.2.7). Genes: FHL15_002717 (A0A553I8B5)
  AMP + diphosphate = 5-phospho-alpha-D-ribose 1-diphosphate + adenine [RHEA:16609]

Sub-pathway: AMP from adenosine
Step 1 of 1: adenosine kinase (EC 2.7.1.20). Genes: FHL15_004290 (A0A553I3P8)
  adenosine + ATP = AMP + ADP + H(+) [RHEA:20824]
